Organism: Photorhabdus khanii NC19. Proteins placed by automatic annotation (unreviewed entries).

Sub-pathway: CTP from cytidine
Step 1 of 3: uridine/cytidine kinase (EC 2.7.1.48). Genes: udk (PTE_04640, W3V2Q2)
  uridine + ATP = UMP + ADP + H(+) [RHEA:16825]
  cytidine + ATP = CMP + ADP + H(+) [RHEA:24674]

Pathway: CTP biosynthesis via salvage pathway (pyrimidine metabolism) in Photorhabdus khanii NC19.
